benzoyl-β-D-glucopyranose biosynthesis

Organism: Kalanchoe laxiflora
Source: KlaxifloraCyc enzyme list, placed on PMN pathways by enzyme name (computationally predicted pathway/genome database)

Reactions in order:
1. benzoate + UDP-α-D-glucose => benzoyl-β-D-glucopyranose + UDP (EC 2.4.1; RXN-11660)
   enzyme: UDP-glucose: benzoate glucosyltransferase, encoded by Kalax.0850s0013, Kalax.0151s0024

Genes (2): Kalax.0850s0013, Kalax.0151s0024

Identifier: PWY-7468
Synonyms: benzoyl-β-D-glucose biosynthesis
Pathway class: Phenylpropanoid Derivative Biosynthesis
Linked pathways: benzoate -> benzoate biosynthesis I (CoA-dependent, β-oxidative)
Evidence in the reference record: experimental
References: PMID 16995908, 22639586, 21876149, 21443624, 20835386, 10536024, 15148404, 20040536, 23532069, 23258535

Summary (from the reference record of this pathway):
Avenacins are triterpene glucosides which act as phytoalexins and allelopathic agents conferring resistance against soil-borne pathogens and influencing the development of close neighbors [PMID 10536024, 16995908]. The occurrence of the phytoalexic avenacins appears to be restricted to the genus Avena which is an expression of a highly specialized defense biochemistry. In general, triterpenes are valued compounds with a wide range of commercial applications and because of that in the focus of metabolic engineering. One of the major goals is to re-introduce lost traits of resistance into cultivated crops [PMID 22639586]. As a general rule genes in plant biochemical pathways, unlike bacterial biochemical pathways, have been regarded as unlinked. However, the avenacin biosynthesis appears to be carried out by an avenacin biosynthetic gene cluster which implies a high degree of coordination regarding avenacin synthesis, transport and sequestration, all of which must be precisely orchestrated in time and space between different cell organelles and compartments [PMID 21876149, 15148404, 21443624, 20040536]. The formation of benzoyl-β-D-glucopyranose (this pathway) as acyl-donor is critical for the biosynthesis of avenacin A-2 (see avenacin A-2 biosynthesis) and the other benzoate acylated avenacin, i.e. avenacin B-2. It has been demonstrated that the C-21 acylation of the avenacin skeleton is pivotal for the biological activity of this antimicrobial agent [PMID 20835386]. The glucosylation of benzoate is catalyzed by two glucosyltransferases, SAD10 (UGT74H5) and UGT74H6 which are capable to glucosylate both anthranilate and benzoate. SAD10 appears to be included in the avenacin biosynthetic gene cluster but UGT74H6, although catalyzing the same reaction, albeit with lower efficiency, may have other or additional biochemical functions in Avena [PMID 23258535]. Co-expression of three SAD gens, i.e. SAD9 (anthranilate N-methyltransferase), SAD10 (N-methylanthranilate glucosyltransferase) and SAD7 (des-acyl avenacin A acyltransferase) demonstrated that those SAD genes are involved in consecutive steps of the acylation of avenacin and that a loss of any of them resulted in enhanced disease susceptibility of the respective mutant [PMID 23532069].
